CTP biosynthesis via de novo pathway in Dysosmobacter welbionis

Class: Pyrimidine metabolism. Proteins placed by automatic annotation (unreviewed entries).

Sub-pathway: UDP from UMP (UMPK route)
Step 1 of 1: UMP kinase (EC 2.7.4.22). Genes: pyrH (EIO64_01065, A0A4D7AWJ6)
  UMP + ATP = UDP + ADP [RHEA:24400]

Sub-pathway: CTP from UDP
Step 2 of 2: CTP synthase (glutamine hydrolyzing) (EC 6.3.4.2). Genes: pyrG (EIO64_06585, A0A4D7AN35)
  UTP + L-glutamine + ATP + H2O = CTP + L-glutamate + ADP + phosphate + 2 H(+) [RHEA:26426]
  L-glutamine + H2O = L-glutamate + NH4(+) [RHEA:15889]
  UTP + NH4(+) + ATP = CTP + ADP + phosphate + 2 H(+) [RHEA:16597]
